Cobalamine/B12 biosynthesis in Yimella cx-51

Genome GCF_017654605.1 (Actinomycetota); 4 of 24 orthologous groups present.

- CysG, Uroporphyrinogen-III C-methyltransferase (COG0007; EC 2.1.1.107): J5M86_RS02385 (WP_188059681.1, 540 aa), J5M86_RS12865 (WP_188059069.1, 370 aa)
- PduO, Cob(II)alamin adenosyltransferase (COG2096; EC 2.5.1.17): J5M86_RS10425 (WP_188060415.1, 203 aa)
- CobU, Adenosyl cobinamide kinase/adenosyl cobinamide phosphate guanylyltransferase (COG2087; EC 2.7.7.62;EC 2.7.1.156): J5M86_RS09035 (WP_188060955.1, 181 aa)
- SirB, Sirohydrochlorin ferrochelatase (COG2138; EC 4.99.1.3): J5M86_RS12860 (WP_188059070.1, 230 aa)
Not found in this genome: CobF (COG2243), CobJ (COG1010), CobM (COG2875), CobK (COG2099), CobL (COG2241), CobL (COG2242), CobH (COG2082), CobB (COG1797), CobN (COG1429), CobT2 (COG4547), BtuR (COG2109), CobQ (COG1492), CbiB (COG1270), CobY (COG2266), CobS (COG0368), CbiK (COG4822), CbiG (COG2073), CbiD (COG1903), CobT (COG2038), CbiZ (COG1865)
